Phosphatidylglycerol biosynthesis in Sagittula marina

Class: Phospholipid metabolism. Proteins placed by automatic annotation (unreviewed entries).

Sub-pathway: phosphatidylglycerol from CDP-diacylglycerol
Step 2 of 2: phosphatidylglycerophosphatase (EC 3.1.3.27). Genes: GGQ68_003160 (A0A7W6DTW3)
  a 1,2-diacyl-sn-glycero-3-phospho-(1'-sn-glycero-3'-phosphate) + H2O = a 1,2-diacyl-sn-glycero-3-phospho-(1'-sn-glycerol) + phosphate [RHEA:33751]
